Target: TRIM34
Organism: Homo sapiens
Evidence: text mining, prediction, high-throughput screens or automatic expansion of pathway diagrams; not curated as such by hand
Identifier: Q9BYJ4
Protein name: E3 ubiquitin-protein ligase TRIM34

Text-mined or predicted regulation:
- Transcription factors without a cited paper, each regulates transcription of TRIM34: FOXA1, GATA2, GATA3, TFAP2C [PAZAR, DoRothEA confidence D]; SPI1, STAT1 [ENCODE-proximal]; STAT2 [ENCODE-proximal, HOCOMOCO, ReMap, DoRothEA confidence C]